Organism: Rugamonas rivuli. Proteins placed by automatic annotation (unreviewed entries).

Other members. Genes: GEV01_13145 (A0A843S895), GEV01_02075 (A0A843SCL9)

Pathway: urate degradation (purine metabolism) in Rugamonas rivuli.
